Mycolic acid biosynthesis - Pseudomonas zeae
KEGG pathway pze00074
Organism: Pseudomonas zeae (Prokaryotes > Bacteria > other Gammaproteobacteria > Pseudomonas)
Projected from a reference pathway through KEGG orthologs, so not all of it need apply to this organism.
Class: Metabolism > Lipid metabolism

Reactions:
- Malonyl-CoA + Acyl-carrier protein => Malonyl-[acyl-carrier protein]. Malonyl-CoA + Acyl-carrier protein <=> CoA + Malonyl-[acyl-carrier protein] (R01626, EC 2.3.1.39). Catalysed by [acyl-carrier-protein] S-malonyltransferase: fabD (HU754_021955).
- Apo-[acyl-carrier protein] => Acyl-carrier protein. CoA + Apo-[acyl-carrier protein] <=> Adenosine 3',5'-bisphosphate + Acyl-carrier protein (R01625, EC 2.7.8.7). Catalysed by enterobactin synthetase component D / holo-[acyl-carrier protein] synthase: HU754_022405.

Other genes on the map:
- /: holo-[acyl-carrier protein] synthase [EC:6.3.2.14 2.7.8.7]
- HU754_003295: acyl carrier protein [K02078]
- HU754_003300: acyl carrier protein [K02078]
- HU754_007745: acyl carrier protein [K02078]
- acpP (HU754_021945): acyl carrier protein [K02078]
